Organism: Pueribacillus theae. Proteins placed by automatic annotation (unreviewed entries).

Member: thymidylate synthase (EC 2.1.1.45). Genes: thyA (DCC39_02120, A0A2U1K7R5)
  dUMP + (6R)-5,10-methylene-5,6,7,8-tetrahydrofolate = 7,8-dihydrofolate + dTMP [RHEA:12104]

Pathway: dTTP biosynthesis (pyrimidine metabolism) in Pueribacillus theae.
